Organism: Catellatospora bangladeshensis. Proteins placed by automatic annotation (unreviewed entries).

Sub-pathway: (S)-dihydroorotate from bicarbonate
Step 1 of 3: carbamoyl-phosphate synthase (glutamine-hydrolyzing) (EC 6.3.5.5); glutaminase (EC 3.5.1.2). Genes: carA (Cba03nite_52260, A0A8J3NKA4)
  hydrogencarbonate + L-glutamine + 2 ATP + H2O = carbamoyl phosphate + L-glutamate + 2 ADP + phosphate + 2 H(+) [RHEA:18633]
  L-glutamine + H2O = L-glutamate + NH4(+) [RHEA:15889]
Step 1 of 3: carbamoyl-phosphate synthase (glutamine-hydrolyzing) (EC 6.3.5.5); carbamoyl-phosphate synthase (ammonia) (EC 6.3.4.16). Genes: carB (Cba03nite_52250, A0A8J3NLG7)
  hydrogencarbonate + L-glutamine + 2 ATP + H2O = carbamoyl phosphate + L-glutamate + 2 ADP + phosphate + 2 H(+) [RHEA:18633]
  hydrogencarbonate + NH4(+) + 2 ATP = carbamoyl phosphate + 2 ADP + phosphate + 2 H(+) [RHEA:18029]
Step 2 of 3: aspartate carbamoyltransferase (EC 2.1.3.2). Genes: pyrB (Cba03nite_52280, A0A8J3JJV4)
  carbamoyl phosphate + L-aspartate = N-carbamoyl-L-aspartate + phosphate + H(+) [RHEA:20013]
Step 3 of 3: dihydroorotase (EC 3.5.2.3). Genes: pyrC (Cba03nite_52270, A0A8J3NLA2)
  (S)-dihydroorotate + H2O = N-carbamoyl-L-aspartate + H(+) [RHEA:24296]

Sub-pathway: orotate from (S)-dihydroorotate (quinone route)
Step 1 of 1: dihydroorotate dehydrogenase (quinone) (EC 1.3.5.2). Genes: pyrD (Cba03nite_52240, A0A8J3NJW7)
  (S)-dihydroorotate + a quinone = orotate + a quinol [RHEA:30187]

Sub-pathway: UMP from orotate
Step 1 of 2: orotate phosphoribosyltransferase (EC 2.4.2.10). Genes: pyrE_2 (Cba03nite_57900, A0A8J3JH11), pyrE_1 (Cba03nite_01320, A0A8J3JHK8)
  orotidine 5'-phosphate + diphosphate = orotate + 5-phospho-alpha-D-ribose 1-diphosphate [RHEA:10380]
Step 2 of 2: orotidine-5'-phosphate decarboxylase (EC 4.1.1.23). Genes: pyrF (Cba03nite_52220, A0A8J3JNL8)
  orotidine 5'-phosphate + H(+) = UMP + CO2 [RHEA:11596]

Pathway: UMP biosynthesis via de novo pathway (pyrimidine metabolism) in Catellatospora bangladeshensis.
